Streptomycin biosynthesis in unclassified Leptotrichia (metagenomic species pangenome msp_1786)
Subsystem of Gut microbiome atlas model msp_1786, a genome-scale metabolic model of unclassified Leptotrichia (metagenomic species pangenome msp_1786). It holds 4 reactions.
The model file names no subsystems; reactions are grouped by the subsystem or pathway that their identifiers have in BiGG, VMH, KEGG or MetaCyc, so a group may be only a fragment of its pathway.

1. ATP:D-glucose 6-phosphotransferase, EC 2.7.1.1, 2.7.1.2
   ATP + D-Glucose → ADP + D-glucose-6-phosphate  (cytosol)

2. dTTP:alpha-D-glucose-1-phosphate thymidylyltransferase, EC 2.7.7.24, 2.7.7.33
   Glucose-1-phosphate + TTP ⇌ PPi + dTDPglucose  (cytosol)

3. dTDPglucose 4,6-hydro-lyase, EC 4.2.1.46
   dTDPglucose → H2O + dTDP-4-oxo-6-deoxy-D-glucose  (cytosol)

4. dTDP-4-dehydro-6-deoxy-D-glucose 3,5-epimerase, EC 5.1.3.13
   dTDP-4-oxo-6-deoxy-D-glucose ⇌ dTDP-4-oxo-L-rhamnose  (cytosol)